CTP biosynthesis via de novo pathway in Vibrio thalassae

Class: Pyrimidine metabolism. Proteins placed by automatic annotation (unreviewed entries).

Sub-pathway: UDP from UMP (UMPK route)
Step 1 of 1: UMP kinase (EC 2.7.4.22). Genes: pyrH (VTH8203_04057, A0A240ENV6)
  UMP + ATP = UDP + ADP [RHEA:24400]

Sub-pathway: CTP from UDP
Step 2 of 2: CTP synthase (glutamine hydrolyzing) (EC 6.3.4.2). Genes: pyrG (VTH8203_00326, A0A240EBP2)
  UTP + L-glutamine + ATP + H2O = CTP + L-glutamate + ADP + phosphate + 2 H(+) [RHEA:26426]
  UTP + NH4(+) + ATP = CTP + ADP + phosphate + 2 H(+) [RHEA:16597]
  L-glutamine + H2O = L-glutamate + NH4(+) [RHEA:15889]
